KBase model GCF_000828715.1: Biotin metabolism
Organism: Winogradskyella sp. PG-2
3 reactions and 3 genes.
The model file names no subsystems; reactions are grouped by the subsystem or pathway that their identifiers have in BiGG, VMH, KEGG or MetaCyc, so a group may be only a fragment of its pathway.

1. 6-Carboxyhexanoyl-CoA:L-alanine C-carboxyhexanoyltransferase (decarboxylating) (rxn02297_c0), EC 2.3.1.47
   L-Alanine + H+ + Pimeloyl-CoA → CoA + CO2 + 8-Amino-7-oxononanoate  (cytosol)
   Genes: WPG_RS07575

2. S-Adenosyl-L-methionine:8-amino-7-oxononanoate aminotransferase (rxn02312_c0), EC 2.6.1.62
   S-Adenosyl-L-methionine + 8-Amino-7-oxononanoate ⇌ 7-8-Diaminononanoate + S-Adenosyl-4-methylthio-2-oxobutanoate  (cytosol)
   Genes: WPG_RS07560

3. 7,8-Diaminononanoate:carbon-dioxide cyclo-ligase (rxn02277_c0), EC 6.3.3.3
   ATP + CO2 + 7-8-Diaminononanoate → ADP + Phosphate + 3 H+ + Dethiobiotin  (cytosol)
   Genes: WPG_RS07565

Genes: WPG_RS07560, WPG_RS07565, WPG_RS07575